Organism: Rattus norvegicus (translated from human by orthology)
Evidence: text mining, prediction, high-throughput screens or automatic expansion of pathway diagrams; not curated as such by hand

Text-mined or predicted regulation:
Transcription factors without a cited paper, each regulates transcription of [this gene product]: A0A8I5ZMQ8, Egr1, Ets1, Fos, Gata2, Hnf4a, Runx1 [PAZAR, DoRothEA confidence D]; Creb1, Etv4, Sp1, Tfap2a [RegNetwork, TRED, DoRothEA confidence D]; Spi1 [ARACNe-GTEx, PAZAR, DoRothEA confidence D]

Target: Bst1
Identifier: Q63072
Protein name: ADP-ribosyl cyclase/cyclic ADP-ribose hydrolase 2